Pathway: Base excision repair - Billgrantia antri
KEGG pathway hsv03410
Organism: Billgrantia antri (Prokaryotes > Bacteria > other Gammaproteobacteria > Billgrantia)
Genes are placed on KEGG's reference pathway by orthology. The organism may not use every step.
Class: Genetic Information Processing > Replication and repair

Genes:
  nth (HNO53_12315): endonuclease III [K10773; EC 3.2.2.-, 4.2.99.18]
  ung (HNO53_11435): uracil-DNA glycosylase [K03648; EC 3.2.2.27]
  mutY (HNO53_19695): A/G-specific adenine glycosylase [K03575; EC 3.2.2.31]
  mutM (HNO53_02295): bifunctional DNA-formamidopyrimidine glycosylase/DNA-(apurinic or apyrimidinic site) lyase [K10563; EC 3.2.2.23, 4.2.99.18]
  nei (HNO53_09980): endonuclease VIII [K05522; EC 3.2.2.-, 4.2.99.18]
  HNO53_04800: DNA-3-methyladenine glycosylase 2 family protein [K01247; EC 3.2.2.21]
  HNO53_04010: helix-turn-helix domain-containing protein [K13529; EC 3.2.2.21]
  HNO53_18265: DNA-3-methyladenine glycosylase I [K01246; EC 3.2.2.20]
  xthA (HNO53_08495): exodeoxyribonuclease III [K01142; EC 3.1.11.2]
  xth (HNO53_21020): exodeoxyribonuclease III [K01142; EC 3.1.11.2]
  nfo (HNO53_03970): deoxyribonuclease IV [K01151; EC 3.1.21.2]
  polA (HNO53_19640): DNA polymerase I [K02335; EC 2.7.7.7]
  HNO53_02170: DHH family phosphoesterase [K07462; EC 3.1.-.-]
  ligA (HNO53_02845): NAD-dependent DNA ligase LigA [K01972; EC 6.5.1.2]
